Pathway: Carbon fixation in photosynthetic organisms - Pseudomonas palleroniana
KEGG pathway ppae00710
Organism: Pseudomonas palleroniana (Prokaryotes > Bacteria > other Gammaproteobacteria > Pseudomonas)
The steps and any description are KEGG's general ones. This genome's genes are matched to them by orthology.
Class: Metabolism > Energy metabolism

Reductive pentose phosphate cycle (Calvin cycle) (module M00165, partly present):
(1) CO2 + D-Ribulose 1,5-bisphosphate => 3-Phospho-D-glycerate. Reaction R00024. No gene is listed for this step.
(2) 3-Phospho-D-glycerate => 3-Phospho-D-glyceroyl phosphate. ATP + 3-Phospho-D-glycerate <=> ADP + 3-Phospho-D-glyceroyl phosphate (R01512, EC 2.7.2.3). Catalysed by phosphoglycerate kinase: LDL65_09025.
(3) 3-Phospho-D-glyceroyl phosphate => D-Glyceraldehyde 3-phosphate. D-Glyceraldehyde 3-phosphate + Orthophosphate + NAD+ <=> 3-Phospho-D-glyceroyl phosphate + NADH + H+ (R01061, EC 1.2.1.12). Catalysed by glyceraldehyde 3-phosphate dehydrogenase (phosphorylating): gap (LDL65_05385), LDL65_19145.
(4) D-Glyceraldehyde 3-phosphate <=> Glycerone phosphate (R01015, EC 5.3.1.1). Catalysed by triosephosphate isomerase (TIM): tpiA (LDL65_06825).
(5) D-Glyceraldehyde 3-phosphate + Glycerone phosphate => D-Fructose 1,6-bisphosphate. D-Fructose 1,6-bisphosphate <=> Glycerone phosphate + D-Glyceraldehyde 3-phosphate (R01068, EC 4.1.2.13). Catalysed by fructose-bisphosphate aldolase, class II: fba (LDL65_09010).
(6) D-Fructose 1,6-bisphosphate => D-Fructose 6-phosphate. D-Fructose 1,6-bisphosphate + H2O <=> D-Fructose 6-phosphate + Orthophosphate (R00762, EC 3.1.3.11). Catalysed by fructose-1,6-bisphosphatase I: LDL65_12995.
(7) D-Fructose 6-phosphate + D-Glyceraldehyde 3-phosphate <=> D-Erythrose 4-phosphate + D-Xylulose 5-phosphate (R01067, EC 2.2.1.1). Catalysed by transketolase: tkt (LDL65_09035), tkt (LDL65_27250).
(8) D-Erythrose 4-phosphate + Glycerone phosphate => Sedoheptulose 1,7-bisphosphate. Sedoheptulose 1,7-bisphosphate <=> Glycerone phosphate + D-Erythrose 4-phosphate (R01829, EC 4.1.2.13). Catalysed by fructose-bisphosphate aldolase, class II: fba.
(9) From the product of step 7: D-Erythrose 4-phosphate + D-Fructose 6-phosphate => Sedoheptulose 7-phosphate + D-Glyceraldehyde 3-phosphate. Sedoheptulose 7-phosphate + D-Glyceraldehyde 3-phosphate <=> D-Erythrose 4-phosphate + D-Fructose 6-phosphate (R08575, EC 2.2.1.2). Catalysed by transaldolase: tal (LDL65_19235).
(10) From the product of step 8: Sedoheptulose 1,7-bisphosphate => Sedoheptulose 7-phosphate. Reaction R01845. No gene is listed for this step.
(11) Sedoheptulose 7-phosphate + D-Glyceraldehyde 3-phosphate <=> D-Ribose 5-phosphate + D-Xylulose 5-phosphate (R01641, EC 2.2.1.1). Catalysed by transketolase: tkt.
(12) D-Ribose 5-phosphate <=> D-Ribulose 5-phosphate (R01056, EC 5.3.1.6). Catalysed by ribose 5-phosphate isomerase A: rpiA (LDL65_09595); ribose 5-phosphate isomerase B: rpiB (LDL65_27165).
(13) From the product of step 11: D-Xylulose 5-phosphate => D-Ribulose 5-phosphate. D-Ribulose 5-phosphate <=> D-Xylulose 5-phosphate (R01529, EC 5.1.3.1). Catalysed by ribulose-phosphate 3-epimerase: rpe (LDL65_08315).
(14) D-Ribulose 5-phosphate => D-Ribulose 1,5-bisphosphate. Reaction R01523. No gene is listed for this step.

C4-dicarboxylic acid cycle, phosphoenolpyruvate carboxykinase type (module M00170, partly present):
(1) Phosphoenolpyruvate => Oxaloacetate. Orthophosphate + Oxaloacetate <=> H2O + Phosphoenolpyruvate + CO2 (R00345, EC 4.1.1.31). Catalysed by phosphoenolpyruvate carboxylase: ppc (LDL65_17330).
(2) Oxaloacetate <=> L-Aspartate. Reaction R00355. No gene is listed for this step.
(3) L-Aspartate <=> Oxaloacetate. Reaction R00355. No gene is listed for this step.
(4) Oxaloacetate => Phosphoenolpyruvate. ATP + Oxaloacetate <=> ADP + Phosphoenolpyruvate + CO2 (R00341, EC 4.1.1.49). Catalysed by phosphoenolpyruvate carboxykinase (ATP): LDL65_12580.

Further reactions:
* (S)-Malate <=> Pyruvate + CO2. (S)-Malate + NADP+ <=> Pyruvate + CO2 + NADPH + H+ (R00216, EC 1.1.1.40). Catalysed by malate dehydrogenase (oxaloacetate-decarboxylating)(NADP+): LDL65_13295.
